EMBL GEMs Paenibacillus mucilaginosus 3016: Histidine metabolism
Organism: Paenibacillus mucilaginosus 3016
13 reactions and 14 genes.
The model file names no subsystems; reactions are grouped by the subsystem or pathway that their identifiers have in BiGG, VMH, KEGG or MetaCyc, so a group may be only a fragment of its pathway.

1. Allantoate amidinohydrolase  reversible (ALLTAHr), EC 3.5.3.4
   Allantoate + H2O <=> (-)-Ureidoglycolate + Urea  (cytosol)
   Genes: WP_013916956.1

2. Histidinol-phosphatase (HISTP), EC 3.1.3.15
   H2O + L-Histidinol phosphate => L-Histidinol + Phosphate  (cytosol)
   Genes: WP_013914009.1 or WP_013914343.1 or WP_014372053.1

3. Histidinol dehydrogenase (HISTD), EC 1.1.1.23
   H2O + L-Histidinol + 2 NAD+ => 3 H+ + L-Histidine + 2 NADH  (cytosol)
   Genes: WP_014368144.1

4. Histidase r (HISDr), EC 4.3.1.3
   L-Histidine => Ammonium + Urocanate  (cytosol)

5. Urocanase (URCN), EC 4.2.1.49
   H2O + Urocanate => 4-Imidazolone-5-propanoate  (cytosol)
   Genes: WP_081484362.1

6. Imidazolonepropionase (IZPN), EC 3.5.2.7
   H2O + 4-Imidazolone-5-propanoate => H+ + N-Formimidoyl-L-glutamate  (cytosol)
   Genes: WP_014369199.1

7. FORGLUIH, EC 3.5.3.13
   2 H+ + H2O + N-Formimidoyl-L-glutamate => Ammonia + N-Formyl-L-glutamate  (cytosol)

8. N-Formyl-L-glutamate amidohydrolase (NFORGLUAH), EC 3.5.1.68
   H2O + N-Formyl-L-glutamate => Formate + L-Glutamate + 2 H+  (cytosol)

9. 1-(5-phosphoribosyl)-5-[(5-phosphoribosylamino)methylideneamino)imidazole-4-carboxamide isomerase (PRMICI), EC 5.3.1.16
   1-(5-Phosphoribosyl)-5-[(5-phosphoribosylamino)methylideneamino]imidazole-4-carboxamide <=> 5-[(5-phospho-1-deoxyribulos-1-ylamino)methylideneamino]-1-(5-phosphoribosyl)imidazole-4-carboxamide  (cytosol)
   Genes: WP_013921200.1

10. Imidazole-glycerol-3-phosphate synthase (IG3PS), EC 4.1.3.-
   L-Glutamine + 5-[(5-phospho-1-deoxyribulos-1-ylamino)methylideneamino]-1-(5-phosphoribosyl)imidazole-4-carboxamide => 5-Amino-1-(5-Phospho-D-ribosyl)imidazole-4-carboxamide + D-erythro-1-(Imidazol-4-yl)glycerol 3-phosphate + L-Glutamate + H+  (cytosol)
   Genes: WP_013914007.1 or (WP_013914007.1 and WP_014368146.1)

11. Phosphoribosylpyrophosphate synthetase (PRPPS), EC 2.7.6.1
   ATP + Alpha-D-Ribose 5-phosphate <=> AMP + H+ + 5-Phospho-alpha-D-ribose 1-diphosphate  (cytosol)
   Genes: WP_013914010.1 or WP_013918713.1

12. ATP phosphoribosyltransferase (ATPPRT), EC 2.4.2.17
   ATP + 5-Phospho-alpha-D-ribose 1-diphosphate => Diphosphate + 1-(5-Phosphoribosyl)-ATP  (cytosol)
   Genes: WP_013914003.1

13. Phosphoribosyl-ATP pyrophosphatase (PRATPP), EC 3.6.1.31
   H2O + 1-(5-Phosphoribosyl)-ATP => H+ + Diphosphate + 1-(5-Phosphoribosyl)-AMP  (cytosol)
   Genes: WP_013914008.1